Nitrate reduction (assimilation) in Paludibacterium purpuratum

Class: Nitrogen metabolism. Proteins placed by automatic annotation (unreviewed entries).

Other members. Genes: DFP86_11484 (A0A4R7AZR7), DFP86_10759 (A0A4R7B7F6)
